Organism: Cucumis sativus
Source: MapMan bin assignment (MapMan store resource 536)

Genes assigned to this bin (2):
- csav3_2g016800
- csav3_7g026710

MapMan bin: Vesicle trafficking > multi-pathway trafficking regulation > clathrin coated vesicle (CCV) machinery > TPLATE cargo co-adaptor complex > component TWD40
Identifier: 22.5.1.7.4
Parent bin: Vesicle trafficking > multi-pathway trafficking regulation > clathrin coated vesicle (CCV) machinery > TPLATE cargo co-adaptor complex
